Organism: [Enterobacter] lignolyticus SCF1. Proteins placed by automatic annotation (unreviewed entries).

Member: (4S)-4-hydroxy-2-oxoglutarate aldolase (EC 4.1.3.42); 2-dehydro-3-deoxy-phosphogluconate aldolase (EC 4.1.2.14). Genes: Entcl_1940 (E3G3M4)
  (4S)-4-hydroxy-2-oxoglutarate = glyoxylate + pyruvate [RHEA:35639]
  2-dehydro-3-deoxy-6-phospho-D-gluconate = D-glyceraldehyde 3-phosphate + pyruvate [RHEA:17089]

Pathway: glyoxylate and dicarboxylate metabolism (carbohydrate metabolism) in [Enterobacter] lignolyticus SCF1.
